L-methionine biosynthesis via salvage pathway in Undibacter mobilis

Class: Amino-acid biosynthesis. Proteins placed by automatic annotation (unreviewed entries).

Sub-pathway: S-methyl-5-thio-alpha-D-ribose 1-phosphate from S-methyl-5'-thioadenosine (phosphorylase route)
Step 1 of 1: S-methyl-5'-thioadenosine phosphorylase (EC 2.4.2.28). Genes: mtnP (DXH78_17355, A0A371B4I0)
  S-methyl-5'-thioadenosine + phosphate = 5-(methylsulfanyl)-alpha-D-ribose 1-phosphate + adenine [RHEA:11852]

Sub-pathway: L-methionine from S-methyl-5-thio-alpha-D-ribose 1-phosphate
Step 1 of 6: S-methyl-5-thioribose-1-phosphate isomerase (EC 5.3.1.23). Genes: mtnA (DXH78_00085, A0A371B6Q0)
  5-(methylsulfanyl)-alpha-D-ribose 1-phosphate = 5-(methylsulfanyl)-D-ribulose 1-phosphate [RHEA:19989]
  5-deoxy-alpha-D-ribose 1-phosphate = 5-deoxy-D-ribulose 1-phosphate [RHEA:61296]
